superoxide radicals degradation

Organism: Musa balbisiana
Source: MbalbisianaCyc enzyme list, placed on PMN pathways by enzyme name (computationally predicted pathway/genome database)

Identifier: DETOX1-PWY
Synonyms: removal of superoxide radicals
Pathway class: Reactive Oxygen Species Degradation
Part of: reactive oxygen species degradation
Evidence in the reference record: experimental

Summary (from the reference record of this pathway):
General background: All organisms living in an aerobic environment are exposed to reactive oxygen species (ROS) that are formed through metabolic processes and various environmental stresses such as drought, air pollutants, UV light and high light intensities, chilling temperatures and external chemicals [PMID 11997379]. ROS such as superoxide- and hydroxyl radicals as well as hydrogen peroxide can cause significant damage to cell organelles accommodating vital metabolic processes such as photosynthesis and respiration. Plants have developed a defense system to face oxidative stress and scavenge oxidative radicals in form of enzymes that can detoxify ROS, such as superoxide dismutase (SOD) and catalase (CAT) (this pathway). Active oxygen species are produced during the beta-oxidation of fatty acids or as a result of photorespiration [PMID 8819328]. Arabidopsis thaliana, a member of the mustard family (oilseed plants) stores energy reserves preliminary as lipids that undergo β-oxidation during germination. As a result of that metabolic process H2O2 is produced which is detoxified by catalase. Superoxide radicals are by-products of any electron chain operating in plant cells which are disposed by superoxide dismutase. As a result ROS can be found in any compartment of the cell and plants have developed small gene families encoding for SOD and CAT that are operating in the various cell compartments [PMID 9765550] [PMID 9214587]. About the pathway: SOD's represent the first line of defense against ROS converting superoxide radicals to hydrogen peroxide and water. SOD's are differentiated with regard to their metal cofactor. There are iron-dependent, manganese-dependent and copper/zinc-dependent SOD's found in plants which differ not only by their metal cofactor but also by their subcellular location. FeSOD's are located in chloroplasts and are regarded as the most ancient SOD group. MnSOD's are found in the mitochondrion and the peroxisome and are structurally very similar to FeSOD's. The last group, the Cu-ZnSOD's operates in chloroplasts, the cytosol and even extracellular space. They are structurally very different from the other two SOD groups because of the different electrical properties of copper in comparison to iron or manganese that caused a major structural change of the protein [PMID 11997379]. To date seven SOD's have been identified Arabidopsis, three of them iron-dependent, three having copper as metal cofactor and one manganese-dependent SOD [PMID 1731963] [PMID 2263641] [PMID 9765550]. It has been demonstrated that a copper-chaperone (AtCCS, At1g12520) is crucial for the activation of all three Cu/Zn-dependent SOD's in Arabdiopsis. The SOD holoenzyme usually constitutes either a homodimer or a homotetramer. However, the exact composition of the SOD's in Arabidopsis is currently not known and remains to be verified (here displayed as polypeptides). Catalase is second in the defense line against active oxygen converting hydrogen peroxide into water and oxygen. Three genes encoding subunits of catalase and at least 6 catalase isoenzymes have been identified in Arabidopsis so far [PMID 12232134] [PMID 9214587] [PMID 8819328] [PMID 8668130]. Besides their implication in detoxifying ROS, catalase is thought to play a role in the signal transduction pathway in plants leading to the development of SAR (systemic aquired resistance) [PMID 7953568]. The functional protein of catalase is a tetramer but the question whether it exists as homo- or heterotetramer of the corresponding subunits remains to be investigated.

Steps:
1. 2 superoxide + 2 H+ => hydrogen peroxide + dioxygen (EC 1.15.1.1; SUPEROX-DISMUT-RXN; location: periplasm (sensu Gram-negative Bacteria), cytosol)
   enzyme: superoxide dismutase, encoded by ITC1587_BCHR10_G29543, ITC1587_BCHR9_G27285, ITC1587_BCHR2_G04759, ITC1587_BCHR10_G31275, ITC1587_BCHR10_G31280, ITC1587_BCHR3_G06055, ITC1587_BCHR3_G07100, ITC1587_BCHR4_G08984, ITC1587_BCHR11_G34129, ITC1587_BCHR7_G18882, ITC1587_BCHR8_G22308, ITC1587_BCHR8_G23906, ITC1587_BCHR2_G03311
2. 2 hydrogen peroxide => 2 H2O + dioxygen (EC 1.11.1.6, 1.11.1.21; CATAL-RXN; location: periplasm (sensu Gram-negative Bacteria), cytosol)
   enzyme: catalase, encoded by ITC1587_BCHR3_G06593, ITC1587_BCHR8_G22650, ITC1587_BCHR1_G01535, ITC1587_BCHR5_G13135

Genes (17): ITC1587_BCHR10_G29543, ITC1587_BCHR9_G27285, ITC1587_BCHR2_G04759, ITC1587_BCHR10_G31275, ITC1587_BCHR10_G31280, ITC1587_BCHR3_G06055, ITC1587_BCHR3_G07100, ITC1587_BCHR4_G08984, ITC1587_BCHR11_G34129, ITC1587_BCHR7_G18882, ITC1587_BCHR8_G22308, ITC1587_BCHR8_G23906, ITC1587_BCHR2_G03311, ITC1587_BCHR3_G06593, ITC1587_BCHR8_G22650, ITC1587_BCHR1_G01535, ITC1587_BCHR5_G13135
